Cell wall organisation > pectin > rhamnogalacturonan I > modification and degradation
Spirodela polyrhiza, MapMan bin assignment (MapMan store resource 545)

Identifier: 21.3.2.2
Parent bin: Cell wall organisation > pectin > rhamnogalacturonan I
Child terms with annotated genes: Cell wall organisation > pectin > rhamnogalacturonan I > modification and degradation > rhamnogalacturonan-I O-acetyltransferase (TBL) (1); Cell wall organisation > pectin > rhamnogalacturonan I > modification and degradation > beta-galactosidase (BGAL) (5); Cell wall organisation > pectin > rhamnogalacturonan I > modification and degradation > alpha-L-arabinofuranosidase activities (6); Cell wall organisation > pectin > rhamnogalacturonan I > modification and degradation > beta-L-arabinopyranosidase (APSE) (1); Cell wall organisation > pectin > rhamnogalacturonan I > modification and degradation > glycosyltransferase (MUCI70) (2)

Cell wall organisation > pectin > rhamnogalacturonan I > modification and degradation > rhamnogalacturonan-I O-acetyltransferase (TBL) (1):
spipo6g0006800

Cell wall organisation > pectin > rhamnogalacturonan I > modification and degradation > beta-galactosidase (BGAL) (5):
spipo14g0010400, spipo16g0056700, spipo21g0023900, spipo7g0040700, spipo8g0036300

Cell wall organisation > pectin > rhamnogalacturonan I > modification and degradation > alpha-L-arabinofuranosidase activities (6):
spipo15g0004100, spipo15g0009500, spipo22g0017900, spipo2g0126000, spipo3g0020200, spipo3g0025900

Cell wall organisation > pectin > rhamnogalacturonan I > modification and degradation > beta-L-arabinopyranosidase (APSE) (1):
spipo13g0038900

Cell wall organisation > pectin > rhamnogalacturonan I > modification and degradation > glycosyltransferase (MUCI70) (2):
spipo18g0017400, spipo26g0030000
